Target: IGF2R
Organism: Homo sapiens
Evidence: text mining, prediction, high-throughput screens or automatic expansion of pathway diagrams; not curated as such by hand
Identifier: P11717
Protein name: Cation-independent mannose-6-phosphate receptor

Text-mined or predicted regulation:
- EGF (Pro-epidermal growth factor) acts on IGF2R [BEL-Large-Corpus; PMID 17081983]
- MYC (Myc proto-oncogene protein) induces transcription of IGF2R [ExTRI, RegNetwork, TRED, DoRothEA confidence D; PMID 12857727, 24167291]
- Transcription factors without a cited paper, each regulates transcription of IGF2R: ARID3A, ATF1, ATF7, BHLHE22, BHLHE40, CEBPD, CEBPG, CREM, FOXK2, GABPA, GFI1B, HES1, HMBOX1, IKZF1, IRF4, JUNB, MYB, PBX2, PKNOX1, POU2F2, SNAI2, SOX6, SPIB, STAT5A, STAT5B, TCF3, TCF7, ZHX2, ZNF197, ZNF318, ZNF750 [ReMap, DoRothEA confidence D]; CEBPA, PRDM14, RUNX1, SPI1, STAT1 [PAZAR, ReMap, DoRothEA confidence B]; CTCF, E2F4, ESR1, FOS, FOXA1, GATA2, HNF4A, TFAP2C, ZNF263 [PAZAR, DoRothEA confidence D]; EGR1, ETS1 [HOCOMOCO, PAZAR, DoRothEA confidence C]; ELF1, NFKB1, SMAD1, STAT3, ZNF384 [ARACNe-GTEx, ReMap, DoRothEA confidence C]; MITF [HOCOMOCO, PAZAR, ReMap, DoRothEA confidence B]; MYOD1 [HOCOMOCO, ReMap, DoRothEA confidence C]
- Phosphorylation at Thr2415 by EGF [BEL-Large-Corpus; PMID 17081983]